Pathway: ECM-receptor interaction - Luidia clathrata (European starfish)
KEGG pathway arun04512
Organism: Luidia clathrata (European starfish) (Eukaryotes > Animals > other Deuterostomes > Echinoderms)
The steps and any description are KEGG's general ones. This genome's genes are matched to them by orthology.
Class: Environmental Information Processing > Signaling molecules and interaction

Interactions and regulation (reference wiring, genes placed by orthology)
* 117287750 [COL1A] group (117287750 [COL1A], 117287954 [COL2A], 117296111 [COL4A], 117298301 [COL4A], 117298307 [COL4A], 117304491 [COL9A]) activates 117300171 [ITGB1].
* 117302967 [LAMC1] group (117302967 [LAMC1], 117303034 [LAMC1], 117304814 [LAMA1_2], 117304869 [LAMA3_5], 117306972 [LAMB2]) activates 117300171 [ITGB1].
* 117287750 [COL1A] group activates 117300171 [ITGB1].
* 117302967 [LAMC1] group activates 117300171 [ITGB1].
* The complex of 117297482 [FREM1_2] + 117303954 [FRAS1] activates the complex of 117299879 [ITGA8]/117299911 [ITGA8] + 117300171 [ITGB1].
* 117301139 [CHAD] activates 117300171 [ITGB1].
* 117302967 [LAMC1] group activates 117300171 [ITGB1].
* 117305717 [RELN] activates 117300171 [ITGB1].
* 117307281 [THBS1]/117296008 [THBS2S] activates 117300171 [ITGB1].
* 117287750 [COL1A] group activates 117300171 [ITGB1].
* 117287750 [COL1A] group activates the complex of 117299979 [ITGA9]/117300340 [ITGA9] + 117300171 [ITGB1].
* 117302967 [LAMC1] group activates the complex of 117299979 [ITGA9]/117300340 [ITGA9] + 117300171 [ITGB1].
* 117307281 [THBS1]/117296008 [THBS2S] activates 117299995 [ITGB3]/117300026 [ITGB3].
* 117307281 [THBS1]/117296008 [THBS2S] activates 117299995 [ITGB3]/117300026 [ITGB3].
* 117302967 [LAMC1] group activates 117288593 [SV2]/117288612 [SV2].
* 117287750 [COL1A] group activates 117300171 [ITGB1].
* 117287750 [COL1A] group activates 117300171 [ITGB1].
* 117302967 [LAMC1] group activates 117300171 [ITGB1].
* 117302967 [LAMC1] group activates 117304172 [DAG1].
* 117302294 [HSPG2] activates 117304172 [DAG1].
* 117302967 [LAMC1] group activates the complex of 117300181 [ITGA7] + 117300171 [ITGB1].

Genes
* 117287750: collagen alpha-1(I) chain-like isoform X1 [K06236]
* 117287954: collagen alpha-1(I) chain-like [K19719]
* 117296111: collagen alpha-1(I) chain-like [K06237]
* 117298301: collagen alpha-5(IV) chain-like [K06237]
* 117298307: collagen alpha-1(IV) chain-like [K06237]
* 117304491: collagen alpha-1(XXII) chain-like isoform X1 [K08131]
* 117304814: laminin subunit alpha-2-like [K05637]
* 117304869: laminin subunit alpha-like [K06240]
* 117306972: laminin subunit beta-1-like [K06243]
* 117302967: laminin subunit gamma-1-like [K05635]
* 117303034: laminin subunit gamma-1-like isoform X1 [K05635]
* 117301139: slit homolog 1 protein-like [K06248]
* 117305717: reelin-like isoform X1 [K06249; EC 3.4.21.-]
* 117307281: thrombospondin-1-like [K16857]
* 117296008: cartilage oligomeric matrix protein-like [K04659]
* 117303954: extracellular matrix protein FRAS1-like [K23379]
* 117297482: FRAS1-related extracellular matrix protein 1-like [K23380]
* 117302294: basement membrane-specific heparan sulfate proteoglycan core protein-like isoform X1 [K06255]
* 117299996: integrin alpha-9-like [K06483]
* 117300374: integrin alpha-9-like [K06483]
* 117300181: integrin alpha-6-like isoform X1 [K06583]
* 117299879: integrin alpha-8-like [K06584]
* 117299911: integrin alpha-8-like [K06584]
* 117299979: integrin alpha-9-like [K06585]
* 117300340: integrin alpha-9-like isoform X1 [K06585]
* 117300171: integrin beta-1-like isoform X1 [K05719]
* 117299995: integrin beta-PS-like [K06493]
* 117300026: integrin beta-1-B-like [K06493]
* 117299845: integrin beta-1-like [K06588]
* 117300258: integrin beta-1-like [K06588]
* 117288593: synaptic vesicle glycoprotein 2B-like [K06258]
* 117288612: synaptic vesicle glycoprotein 2C-like [K06258]
* 117304172: dystroglycan-like [K06265]
